# Multi-process regulation > phosphatidylinositol and inositol phosphate system > biosynthesis > phosphatidylinositol kinase activities > phosphatidylinositol 4-kinase activities > phosphatidylinositol 4-kinase (PI4K-gamma)

Organism: Dioscorea dumetorum
Source: MapMan bin assignment (PLAZA 5.0)

Genes assigned to this bin (8):
DDU032G0026, DDU115G0052, DDU256G0682, DDU314G0488, DDU473G0065, DDU506G0184, DDU556G0554, DDU775G0149

Identifier: 27.5.1.4.2.3
Parent bin: Multi-process regulation > phosphatidylinositol and inositol phosphate system > biosynthesis > phosphatidylinositol kinase activities > phosphatidylinositol 4-kinase activities
